A KEGG organism pathway
Organism: Peribacillus frigoritolerans (Prokaryotes > Bacteria > Bacilli > Peribacillus)
Genes are placed on KEGG's reference pathway by orthology. The organism may not use every step.

[Reaction sequence 1]
1) 5-(2-Hydroxyethyl)-4-methylthiazole => 4-Methyl-5-(2-phosphooxyethyl)thiazole. ATP + 5-(2-Hydroxyethyl)-4-methylthiazole <=> ADP + 4-Methyl-5-(2-phosphooxyethyl)thiazole (R04448, EC 2.7.1.50). Catalysed by hydroxyethylthiazole kinase: thiM (L8956_06985).
2) New starting compound: 4-Amino-5-hydroxymethyl-2-methylpyrimidine => 4-Amino-2-methyl-5-(phosphooxymethyl)pyrimidine. ATP + 4-Amino-5-hydroxymethyl-2-methylpyrimidine <=> ADP + 4-Amino-2-methyl-5-(phosphooxymethyl)pyrimidine (R03471, EC 2.7.1.49). Catalysed by hydroxymethylpyrimidine/phosphomethylpyrimidine kinase: thiD (L8956_06990).
3) 4-Amino-2-methyl-5-(phosphooxymethyl)pyrimidine => 4-Amino-5-hydroxymethyl-2-methylpyrimidine diphosphate. ATP + 4-Amino-2-methyl-5-(phosphooxymethyl)pyrimidine <=> ADP + 4-Amino-5-hydroxymethyl-2-methylpyrimidine diphosphate (R04509, EC 2.7.4.7). Catalysed by hydroxymethylpyrimidine/phosphomethylpyrimidine kinase: thiD.
4) 4-Amino-5-hydroxymethyl-2-methylpyrimidine diphosphate + 4-Methyl-5-(2-phosphooxyethyl)thiazole => Thiamin monophosphate. 4-Amino-5-hydroxymethyl-2-methylpyrimidine diphosphate + 4-Methyl-5-(2-phosphooxyethyl)thiazole <=> Diphosphate + Thiamin monophosphate (R03223, EC 2.5.1.3). Catalysed by thiamine-phosphate pyrophosphorylase: thiE (L8956_06980).

[Reaction sequence 2 (genes listed for only part of it)]
1) Sulfur-carrier protein => Adenylyl-[sulfur-carrier protein]. Sulfur-carrier protein + ATP <=> Adenylyl-[sulfur-carrier protein] + Diphosphate (R07459, EC 2.7.7.73). Catalysed by sulfur carrier protein ThiS adenylyltransferase: L8956_11445, L8956_25930.
2) Adenylyl-[sulfur-carrier protein] => Thiocarboxy-[sulfur-carrier protein]. [Enzyme]-S-sulfanylcysteine + Adenylyl-[sulfur-carrier protein] + Reduced acceptor <=> AMP + Thiocarboxy-[sulfur-carrier protein] + [Enzyme]-cysteine + Acceptor (R07461, EC 2.8.1.4). Catalysed by tRNA uracil 4-sulfurtransferase: thiI (L8956_19020).
3) New starting compound: Glycine => Iminoglycine. Glycine + Oxygen <=> Iminoglycine + Hydrogen peroxide (R07463, EC 1.4.3.19). Catalysed by glycine oxidase: thiO (L8956_11430).
4) 1-Deoxy-D-xylulose 5-phosphate + Iminoglycine + Thiocarboxy-[sulfur-carrier protein] => 2-[(2R,5Z)-2-Carboxy-4-methylthiazol-5(2H)-ylidene]ethyl phosphate. 1-Deoxy-D-xylulose 5-phosphate + Iminoglycine + Thiocarboxy-[sulfur-carrier protein] <=> 2-[(2R,5Z)-2-Carboxy-4-methylthiazol-5(2H)-ylidene]ethyl phosphate + Sulfur-carrier protein + 2 H2O (R10247, EC 2.8.1.10). Catalysed by thiazole synthase: L8956_11440.
5) 2-[(2R,5Z)-2-Carboxy-4-methylthiazol-5(2H)-ylidene]ethyl phosphate <=> 2-(2-Carboxy-4-methylthiazol-5-yl)ethyl phosphate (R09977, EC 5.3.99.10). Catalysed by thiazole tautomerase (transcriptional regulator TenI): tenI (L8956_11425).
6) New starting compound: Aminoimidazole ribotide => 4-Amino-2-methyl-5-(phosphooxymethyl)pyrimidine. Aminoimidazole ribotide + S-Adenosyl-L-methionine <=> 4-Amino-2-methyl-5-(phosphooxymethyl)pyrimidine + 5'-Deoxyadenosine + L-Methionine + Formate + CO (R03472, EC 4.1.99.17). Catalysed by phosphomethylpyrimidine synthase: thiC (L8956_04295).
7) 4-Amino-2-methyl-5-(phosphooxymethyl)pyrimidine => 4-Amino-5-hydroxymethyl-2-methylpyrimidine diphosphate. Reaction R04509 (thiD), as in step 3 of reaction sequence 1.
8) 4-Amino-5-hydroxymethyl-2-methylpyrimidine diphosphate + 2-(2-Carboxy-4-methylthiazol-5-yl)ethyl phosphate => Thiamin monophosphate. 4-Amino-5-hydroxymethyl-2-methylpyrimidine diphosphate + 2-(2-Carboxy-4-methylthiazol-5-yl)ethyl phosphate <=> Thiamin monophosphate + Diphosphate + CO2 (R10712, EC 2.5.1.3). Catalysed by thiamine-phosphate pyrophosphorylase: thiE.
9) Thiamin monophosphate => Thiamin diphosphate. Reaction R00617. No gene is listed for this step.

[Further reactions]
  Thiamin monophosphate => Thiamine. Thiamin monophosphate + H2O <=> Thiamine + Orthophosphate (R02135, EC 3.1.3.1, 3.1.3.100). Catalysed by alkaline phosphatase: L8956_24005, L8956_24045, L8956_25370; ribosome biogenesis GTPase / thiamine phosphate phosphatase: rsgA (L8956_08170).
  Thiamine => Thiamin diphosphate. ATP + Thiamine <=> AMP + Thiamin diphosphate (R00619, EC 2.7.6.2). Catalysed by thiamine pyrophosphokinase: L8956_08180.
  Thiamin diphosphate => Thiamin monophosphate. Thiamin diphosphate + H2O <=> Thiamin monophosphate + Orthophosphate (R00615, EC 3.6.1.-). Catalysed by ribosome biogenesis GTPase / thiamine phosphate phosphatase: rsgA.
  Thiamin diphosphate => Thiamin triphosphate. Thiamin diphosphate + ADP <=> Thiamin triphosphate + AMP (R11319, EC 2.7.4.3). Catalysed by adenylate kinase: L8956_00805.
  Thiamine => 4-Amino-5-hydroxymethyl-2-methylpyrimidine + 5-(2-Hydroxyethyl)-4-methylthiazole. Thiamine + H2O <=> 4-Amino-5-hydroxymethyl-2-methylpyrimidine + 5-(2-Hydroxyethyl)-4-methylthiazole + H+ (R02133, EC 3.5.99.2). Catalysed by thiaminase (transcriptional activator TenA): tenA (L8956_07000), tenA (L8956_11405).
  4-Amino-5-aminomethyl-2-methylpyrimidine => 4-Amino-5-hydroxymethyl-2-methylpyrimidine. 4-Amino-5-aminomethyl-2-methylpyrimidine + H2O <=> 4-Amino-5-hydroxymethyl-2-methylpyrimidine + Ammonia (R09993, EC 3.5.99.2). Catalysed by thiaminase (transcriptional activator TenA): tenA.
  D-Glyceraldehyde 3-phosphate + Pyruvate => 1-Deoxy-D-xylulose 5-phosphate. Pyruvate + D-Glyceraldehyde 3-phosphate <=> 1-Deoxy-D-xylulose 5-phosphate + CO2 (R05636, EC 2.2.1.7). Catalysed by 1-deoxy-D-xylulose-5-phosphate synthase: dxs (L8956_16800).
  [Enzyme]-cysteine + L-Cysteine => [Enzyme]-S-sulfanylcysteine. [Enzyme]-cysteine + L-Cysteine <=> [Enzyme]-S-sulfanylcysteine + L-Alanine (R07460, EC 2.8.1.7). Catalysed by cysteine desulfurase: L8956_17680, L8956_18125, L8956_19025.

This pathway is Thiamine metabolism - Peribacillus frigoritolerans.
KEGG pathway pfri00730
Class: Metabolism > Metabolism of cofactors and vitamins

[Modules complete in this genome]
  Thiamine salvage pathway, HMP/HET => TMP (M00899)
